IMP biosynthesis via de novo pathway in Amycolatopsis japonica

Class: Purine metabolism. Proteins placed by automatic annotation (unreviewed entries).

Sub-pathway: IMP from 5-formamido-1-(5-phospho-D-ribosyl)imidazole-4-carboxamide
Step 1 of 1: IMP cyclohydrolase (EC 3.5.4.10); phosphoribosylaminoimidazolecarboxamide formyltransferase (EC 2.1.2.3). Genes: purH (AJAP_35670, A0A075V648)
  IMP + H2O = 5-formamido-1-(5-phospho-D-ribosyl)imidazole-4-carboxamide [RHEA:18445]
  (6R)-10-formyltetrahydrofolate + 5-amino-1-(5-phospho-beta-D-ribosyl)imidazole-4-carboxamide = 5-formamido-1-(5-phospho-D-ribosyl)imidazole-4-carboxamide + (6S)-5,6,7,8-tetrahydrofolate [RHEA:22192]

Sub-pathway: N(1)-(5-phospho-D-ribosyl)glycinamide from 5-phospho-alpha-D-ribose 1-diphosphate
Step 1 of 2: amidophosphoribosyltransferase (EC 2.4.2.14). Genes: purF (AJAP_40570, A0A075VDB9)
  5-phospho-beta-D-ribosylamine + L-glutamate + diphosphate = 5-phospho-alpha-D-ribose 1-diphosphate + L-glutamine + H2O [RHEA:14905]
Step 2 of 2: phosphoribosylamine--glycine ligase (EC 6.3.4.13). Genes: purD (AJAP_40825, A0A075V9B9)
  5-phospho-beta-D-ribosylamine + glycine + ATP = N(1)-(5-phospho-beta-D-ribosyl)glycinamide + ADP + phosphate + H(+) [RHEA:17453]

Sub-pathway: N(2)-formyl-N(1)-(5-phospho-D-ribosyl)glycinamide from N(1)-(5-phospho-D-ribosyl)glycinamide (10-formyl THF route)
Step 1 of 1: phosphoribosylglycinamide formyltransferase 1 (EC 2.1.2.2). Genes: purN (AJAP_35675, A0A075V0F7)
  N(1)-(5-phospho-beta-D-ribosyl)glycinamide + (6R)-10-formyltetrahydrofolate = N(2)-formyl-N(1)-(5-phospho-beta-D-ribosyl)glycinamide + (6S)-5,6,7,8-tetrahydrofolate + H(+) [RHEA:15053]

Sub-pathway: 5-amino-1-(5-phospho-D-ribosyl)imidazole from N(2)-formyl-N(1)-(5-phospho-D-ribosyl)glycinamide
Step 1 of 2: phosphoribosylformylglycinamidine synthase (EC 6.3.5.3). Genes: purL (AJAP_40630, A0A075V3B1), purS (AJAP_40650, A0A075V967)
  N(2)-formyl-N(1)-(5-phospho-beta-D-ribosyl)glycinamide + L-glutamine + ATP + H2O = 2-formamido-N(1)-(5-O-phospho-beta-D-ribosyl)acetamidine + L-glutamate + ADP + phosphate + H(+) [RHEA:17129]
Step 1 of 2: phosphoribosylformylglycinamidine synthase (EC 6.3.5.3); glutaminase (EC 3.5.1.2). Genes: purQ (AJAP_40645, A0A075VDC7)
  N(2)-formyl-N(1)-(5-phospho-beta-D-ribosyl)glycinamide + L-glutamine + ATP + H2O = 2-formamido-N(1)-(5-O-phospho-beta-D-ribosyl)acetamidine + L-glutamate + ADP + phosphate + H(+) [RHEA:17129]
  L-glutamine + H2O = L-glutamate + NH4(+) [RHEA:15889]
Step 2 of 2: phosphoribosylformylglycinamidine cyclo-ligase (EC 6.3.3.1). Genes: purM (AJAP_40565, A0A075V8S2)
  2-formamido-N(1)-(5-O-phospho-beta-D-ribosyl)acetamidine + ATP = 5-amino-1-(5-phospho-beta-D-ribosyl)imidazole + ADP + phosphate + H(+) [RHEA:23032]

Sub-pathway: 5-amino-1-(5-phospho-D-ribosyl)imidazole-4-carboxylate from 5-amino-1-(5-phospho-D-ribosyl)imidazole (N5-CAIR route)
Step 1 of 2: 5-(carboxyamino)imidazole ribonucleotide synthase (EC 6.3.4.18). Genes: purK (AJAP_34670, A0A075V5I5)
  5-amino-1-(5-phospho-beta-D-ribosyl)imidazole + hydrogencarbonate + ATP = 5-carboxyamino-1-(5-phospho-D-ribosyl)imidazole + ADP + phosphate + 2 H(+) [RHEA:19317]
Step 2 of 2: 5-(carboxyamino)imidazole ribonucleotide mutase (EC 5.4.99.18). Genes: purE (AJAP_34665, A0A075VA28)
  5-carboxyamino-1-(5-phospho-D-ribosyl)imidazole + H(+) = 5-amino-1-(5-phospho-D-ribosyl)imidazole-4-carboxylate [RHEA:13193]

Sub-pathway: 5-amino-1-(5-phospho-D-ribosyl)imidazole-4-carboxamide from 5-amino-1-(5-phospho-D-ribosyl)imidazole-4-carboxylate
Step 1 of 2: phosphoribosylaminoimidazolesuccinocarboxamide synthase (EC 6.3.2.6). Genes: purC1 (AJAP_10750, A0A075UXU9), purC2 (AJAP_40700, A0A075V987)
  5-amino-1-(5-phospho-D-ribosyl)imidazole-4-carboxylate + L-aspartate + ATP = (2S)-2-[5-amino-1-(5-phospho-beta-D-ribosyl)imidazole-4-carboxamido]succinate + ADP + phosphate + 2 H(+) [RHEA:22628]
Step 2 of 2: adenylosuccinate lyase (EC 4.3.2.2). Genes: AJAP_40740 (A0A075V8W2)
  (2S)-2-[5-amino-1-(5-phospho-beta-D-ribosyl)imidazole-4-carboxamido]succinate = 5-amino-1-(5-phospho-beta-D-ribosyl)imidazole-4-carboxamide + fumarate [RHEA:23920]
  N(6)-(1,2-dicarboxyethyl)-AMP = fumarate + AMP [RHEA:16853]

Sub-pathway: formate from 10-formyl-5,6,7,8-tetrahydrofolate
Step 1 of 1: formyltetrahydrofolate deformylase (EC 3.5.1.10). Genes: purU (AJAP_37380, A0A075V766)
  (6R)-10-formyltetrahydrofolate + H2O = (6S)-5,6,7,8-tetrahydrofolate + formate + H(+) [RHEA:19833]
